Glutamate metabolism in Streptomyces griseofuscus NRRL B 5429
Subsystem of EMBL GEMs Streptomyces griseofuscus NRRL B 5429, a genome-scale metabolic model of Streptomyces griseofuscus NRRL B 5429. It holds 5 reactions and 12 genes.
The model file names no subsystems; reactions are grouped by the subsystem or pathway that their identifiers have in BiGG, VMH, KEGG or MetaCyc, so a group may be only a fragment of its pathway.

1. Glutamine synthetase, EC 6.3.1.2
   ATP + L-Glutamate + Ammonium => ADP + L-Glutamine + H+ + Phosphate  (cytosol)
   Genes: glnII or (HEP81_RS30660 and glnA and HEP81_RS27450 and HEP81_RS05500)

2. Glutaminase, EC 6.3.5.5
   L-Glutamine + H2O => L-Glutamate + Ammonium  (cytosol)
   Genes: HEP81_RS31040 or HEP81_RS34360

3. Glutamate Decarboxylase, EC 4.1.1.15
   L-Glutamate + H+ => 4-Aminobutanoate + CO2  (cytosol)
   Genes: gad

4. Glutamate dehydrogenase  NAD, EC 1.4.1.4
   L-Glutamate + H2O + NAD+ => 2-Oxoglutarate + H+ + NADH + Ammonium  (cytosol)
   Genes: HEP81_RS05685 or HEP81_RS24020

5. Glutamate synthase (NADPH), EC 1.4.1.13
   2-Oxoglutarate + L-Glutamine + H+ + NADPH => 2 L-Glutamate + NADP+  (cytosol)
   Genes: gltB and HEP81_RS28600